Organism: Candidatus Formimonas warabiya. Proteins placed by automatic annotation (unreviewed entries).

Sub-pathway: L-seryl-tRNA(Sec) from L-serine and tRNA(Sec)
Step 1 of 1: serine--tRNA ligase (EC 6.1.1.11). Genes: serS (DCMF_18090, A0A3G1KVD7)
  tRNA(Ser) + L-serine + ATP = L-seryl-tRNA(Ser) + AMP + diphosphate + H(+) [RHEA:12292]
  tRNA(Sec) + L-serine + ATP = L-seryl-tRNA(Sec) + AMP + diphosphate + H(+) [RHEA:42580]

Sub-pathway: selenocysteinyl-tRNA(Sec) from L-seryl-tRNA(Sec) (bacterial route)
Step 1 of 1: L-seryl-tRNA(Sec) selenium transferase (EC 2.9.1.1). Genes: selA (DCMF_17940, A0A3G1L248)
  L-seryl-tRNA(Sec) + selenophosphate + H(+) = L-selenocysteinyl-tRNA(Sec) + phosphate [RHEA:22728]

Pathway: selenocysteinyl-tRNA(Sec) biosynthesis (aminoacyl-trna biosynthesis) in Candidatus Formimonas warabiya.
